L-valine biosynthesis in Paenibacillus larvae subsp. larvae DSM 25430

Class: Amino-acid biosynthesis. Proteins placed by automatic annotation (unreviewed entries).

Sub-pathway: L-valine from pyruvate
Step 1 of 4: acetolactate synthase (EC 2.2.1.6). Genes: ilvH (ERIC2_c36650, V9W8M4), ilvB (ERIC2_c36660, V9WE51)
  2 pyruvate + H(+) = (2S)-2-acetolactate + CO2 [RHEA:25249]
Step 2 of 4: ketol-acid reductoisomerase (NADP(+)) (EC 1.1.1.86); ketol-acid reductoisomerase [NAD(P)(+)] (EC 1.1.1.383). Genes: ilvC (ERIC2_c36640, V9WCD6)
  (2R)-2,3-dihydroxy-3-methylbutanoate + NADP(+) = (2S)-2-acetolactate + NADPH + H(+) [RHEA:22068]
  (2R,3R)-2,3-dihydroxy-3-methylpentanoate + NADP(+) = (S)-2-ethyl-2-hydroxy-3-oxobutanoate + NADPH + H(+) [RHEA:13493]
Step 3 of 4: dihydroxy-acid dehydratase (EC 4.2.1.9). Genes: ilvD (ERIC2_c16090, V9W345)
  (2R,3R)-2,3-dihydroxy-3-methylpentanoate = (S)-3-methyl-2-oxopentanoate + H2O [RHEA:27694]
  (2R)-2,3-dihydroxy-3-methylbutanoate = 3-methyl-2-oxobutanoate + H2O [RHEA:24809]
Step 4 of 4: branched-chain-amino-acid transaminase (EC 2.6.1.42). Genes: ilvK (ERIC2_c17900, V9W911)
  L-leucine + 2-oxoglutarate = 4-methyl-2-oxopentanoate + L-glutamate [RHEA:18321]
  L-isoleucine + 2-oxoglutarate = (S)-3-methyl-2-oxopentanoate + L-glutamate [RHEA:24801]
  L-valine + 2-oxoglutarate = 3-methyl-2-oxobutanoate + L-glutamate [RHEA:24813]
Step 4 of 4: branched-chain-amino-acid transaminase (EC 2.6.1.42). Genes: ilvE (ERIC2_c28070, V9WA48)
  L-isoleucine + 2-oxoglutarate = (S)-3-methyl-2-oxopentanoate + L-glutamate [RHEA:24801]
  L-leucine + 2-oxoglutarate = 4-methyl-2-oxopentanoate + L-glutamate [RHEA:18321]
  L-valine + 2-oxoglutarate = 3-methyl-2-oxobutanoate + L-glutamate [RHEA:24813]
